Gut microbiome atlas model msp_0937: Pyrimidine metabolism
Organism: unclassified Sutterellaceae (metagenomic species pangenome msp_0937)
38 reactions.
The model file names no subsystems; reactions are grouped by the subsystem or pathway that their identifiers have in BiGG, VMH, KEGG or MetaCyc, so a group may be only a fragment of its pathway.

1. rxn00107, EC 2.7.4.6
   ATP + 2'-Deoxy-5-hydroxymethylcytidine-5'-diphosphate ⇌ ADP + 2'-Deoxy-5-hydroxymethylcytidine-5'-triphosphate  (cytosol)

2. ATP:nucleoside-diphosphate phosphatransferase (rxn00117), EC 2.7.4.6
   ATP + UDP ⇌ ADP + UTP  (cytosol)

3. UTP:ammonia ligase(ADP-forming) (rxn00410), EC 6.3.4.2
   ATP + NH3 + UTP ⇌ ADP + Phosphate + CTP + 2 H+  (cytosol)

4. CTP pyrophosphohydrolase (rxn00367), EC 3.6.1.8
   H2O + CTP → PPi + CMP  (cytosol)

5. ATP:nucleoside-diphosphate phosphatransferase (rxn00409), EC 2.7.4.6
   ATP + CDP ⇌ ADP + CTP  (cytosol)

6. UTP:ammonia ligase(ADP-forming) (rxn00412), EC 6.3.4.2
   H2O + ATP + L-Glutamine + UTP → ADP + Phosphate + L-Glutamate + CTP + 2 H+  (cytosol)

7. Uridine triphosphate pyrophosphohydrolase (rxn00463), EC 3.6.1.8, 3.6.1.19
   H2O + UTP → PPi + UMP  (cytosol)

8. ATP:nucleoside-phosphate phosphotransferase (rxn00119), EC 2.7.4.4, 2.7.4.14, 2.7.4.22, 2.7.4.-
   ATP + UMP ⇌ ADP + UDP  (cytosol)

9. Uridine 5'-monophosphate phosphohydrolase (rxn00708), EC 3.1.3.5, 3.1.3.5
   H2O + UMP → Phosphate + H+ + Uridine  (cytosol)

10. Orotidine-5'-phosphate carboxy-lyase (rxn00710), EC 4.1.1.23
   H+ + Orotidylic acid ⇌ CO2 + UMP  (cytosol)

11. Ribonucleotide reductase: UTP (rxn05236), EC 1.17.4.2
   UTP + trdrd → H2O + dUTP + trdox  (cytosol)

12. dUTP nucleotidohydrolase (rxn01519), EC 3.6.1.19, 3.6.1.23
   H2O + dUTP → PPi + dUMP  (cytosol)

13. ATP:dTMP phosphotransferase (rxn01517), EC 2.7.4.4, 2.7.4.9
   ATP + dUMP ⇌ ADP + dUDP  (cytosol)

14. ATP:nucleoside-diphosphate phosphatransferase (rxn01678), EC 2.7.4.6
   ATP + dUDP ⇌ ADP + dUTP  (cytosol)

15. 5'-nucleotidase (dUMP) (rxn01521), EC 3.1.3.5, 3.1.3.5
   H2O + dUMP → Phosphate + H+ + Deoxyuridine  (cytosol)

16. ATP:deoxyuridine 5'-phosphotransferase (rxn01518), EC 2.7.1.21
   ATP + Deoxyuridine → ADP + dUMP  (cytosol)

17. deoxyuridine:orthophosphate 2-deoxy-D-ribosyltransferase (rxn01799), EC 2.4.2.1, 2.4.2.4, 2.4.2.23, 2.4.2.2
   Phosphate + H+ + Deoxyuridine ⇌ Uracil + deoxyribose-1-phosphate  (cytosol)

18. UMP:pyrophosphate phosphoribosyltransferase (rxn00711), EC 2.4.2.9
   Uracil + PRPP → PPi + UMP  (cytosol)

19. UDPglucose pyrophosphohydrolase (rxn00212), EC 3.6.1.8, 3.6.1.9, 3.6.1.45
   H2O + UDP-glucose → Glucose-1-phosphate + UMP  (cytosol)

20. Cytidine-5'-monophosphate phosphoribo(deoxyribo)hydrolase (rxn00362), EC 3.2.2.10
   H2O + CMP ⇌ ribose-5-phosphate + Cytosine  (cytosol)

21. Cytosine aminohydrolase (rxn00717), EC 3.5.4.1
   H2O + H+ + Cytosine → NH3 + Uracil  (cytosol)

22. Cytidine-5'-monophosphate phosphohydrolase (rxn00363), EC 3.1.3.5, 3.1.3.5
   H2O + CMP → Phosphate + H+ + Cytidine  (cytosol)

23. Cytidine aminohydrolase (rxn01368), EC 3.5.4.5
   H2O + H+ + Cytidine → NH3 + Uridine  (cytosol)

24. ATP:CMP phosphotransferase (rxn00364), EC 2.7.4.14
   ATP + CMP ⇌ ADP + CDP  (cytosol)

25. Carbon-dioxide:L-glutamine amido-ligase (ADP-forming, (rxn00414), EC 6.3.5.5
   H2O + 2 ATP + L-Glutamine + H2CO3 → 2 ADP + Phosphate + L-Glutamate + H+ + Carbamoylphosphate  (cytosol)

26. Carbamoyl-phosphate:L-aspartate carbamoyltransferase (rxn01018), EC 2.1.3.2
   L-Aspartate + Carbamoylphosphate → Phosphate + 2 H+ + N-Carbamoyl-L-aspartate  (cytosol)

27. (S)-Dihydroorotate amidohydrolase (rxn01465), EC 3.5.2.3
   H2O + S-Dihydroorotate ⇌ H+ + N-Carbamoyl-L-aspartate  (cytosol)

28. 5-Methylcytosine aminohydrolase (rxn01025), EC 3.5.4.1
   H2O + H+ + 5-Methylcytosine → NH3 + Thymine  (cytosol)

29. ATP:dTMP phosphotransferase (rxn01513), EC 2.7.4.12, 2.7.4.9
   ATP + dTMP ⇌ ADP + dTDP  (cytosol)

30. 5,6-Dihydrouracil amidohydrolase (rxn01626), EC 3.5.2.2
   H2O + Hydrouracil → H+ + 3-Ureidopropanoate  (cytosol)

31. N-Carbamoyl-beta-alanine amidohydrolase (rxn00654), EC 3.5.1.6
   H2O + 2 H+ + 3-Ureidopropanoate → CO2 + NH3 + beta-Alanine  (cytosol)

32. Deoxycytidine aminohydrolase (rxn01800), EC 3.5.4.14, 3.5.4.5
   H2O + H+ + Deoxycytidine → NH3 + Deoxyuridine  (cytosol)

33. 5,6-Dihydrothymine amidohydrolase (rxn02190), EC 3.5.2.2
   H2O + Dihydrothymine → H+ + 3-Ureidoisobutyrate  (cytosol)

34. 3-Ureidoisobutyrate amidohydrolase (rxn03188), EC 3.5.1.6
   H2O + 2 H+ + 3-Ureidoisobutyrate → CO2 + NH3 + 3-Aminoisobutanoate  (cytosol)

35. TRDR (rxn05289), EC 1.6.4.5, 1.8.1.9
   NADP + trdrd → NADPH + H+ + trdox  (cytosol)

36. 2'-Deoxyuridine 5'-diphosphate:oxidized-thioredoxin (rxn06075), EC 1.17.4.1
   UDP + trdrd → H2O + dUDP + trdox  (cytosol)

37. (S)-dihydroorotate:quinone oxidoreductase (rxn14299), EC 1.3.5.2
   S-Dihydroorotate + Chinone → Orotate + Quinol  (cytosol)

38. Orotidine-5'-phosphate:pyrophosphate phosphoribosyltransferase (rxn01362), EC 2.4.2.10
   PRPP + Orotate → PPi + Orotidylic acid  (cytosol)